Synthesis of dolichyl-phosphate

Organism: Gallus gallus
Source: Reactome R-GGA-446199; GO: dolichyl monophosphate biosynthetic process (GO:0043048)

Inferred computationally, by protein orthology, from the curated human pathway; names of forms and residue numbers follow that pathway's proteins.

Evidence (PubMed): 21384228

Parent pathway: Synthesis of substrates in N-glycan biosythesis

Steps in order:

Reaction 1: DHRSX oxidizes polyprenol to polyprenal
Reaction: NAD [cytosol] + pPNOL [cytoplasmic side of endoplasmic reticulum membrane] → NADH [cytosol] + H+ [cytosol] + pNAL [cytoplasmic side of endoplasmic reticulum membrane]
Catalyst: DHRSX [endoplasmic reticulum membrane], polyprenol dehydrogenase (NAD+) activity
Where:
  pPNOL = ditrans,polycis-polyprenol
  pNAL = di-trans,poly-cis-polyprenal
Evidence (PubMed): 38821050
Followed by: step 2

Reaction 2: SRD5A3 reduces polyprenal to dolichal
Reaction: NADPH [cytosol] + H+ [cytosol] + pNAL [cytoplasmic side of endoplasmic reticulum membrane] → DCHAL [cytoplasmic side of endoplasmic reticulum membrane] + NADP+ [cytosol]
Catalyst: SRD5A3 [endoplasmic reticulum membrane], polyprenal reductase activity (EC 1.3.1.94)
Where:
  DCHAL = di-trans,poly-cis-dolichal
Evidence (PubMed): 20637498, 38821050, 20700148, 22240719
Followed by: step 3

Reaction 3: DHRSX reduces dolichal to dolichol
Reaction: NADPH [cytosol] + H+ [cytosol] + DCHAL [cytoplasmic side of endoplasmic reticulum membrane] → DCHOL [cytoplasmic side of endoplasmic reticulum membrane] + NADP+ [cytosol]
Catalyst: DHRSX [endoplasmic reticulum membrane], alcohol dehydrogenase (NADP+) activity (EC 1.1.1.2)
Where:
  DCHOL = dolichol
Evidence (PubMed): 38821050
Followed by: step 4

Reaction 4: DOLK phosphorylates DCHOL to DOLP
Reaction: CTP [cytosol] + DCHOL [cytoplasmic side of endoplasmic reticulum membrane] → H+ [cytosol] + DOLP [cytoplasmic side of endoplasmic reticulum membrane] + CDP [cytosol]
Catalyst: DOLK [endoplasmic reticulum membrane], dolichol kinase activity (EC 2.7.1.108)
Where:
  DOLP = dolichyl phosphate(2-)
Evidence (PubMed): 12213788, 17273964
Leads on, in another pathway, to: Addition of N-acetyl-D-glucosamine to Dolichyl phosphate (in Biosynthesis of the N-glycan precursor (dolichol lipid-linked oligosaccharide, LLO) and transfer to a nascent protein)

Reaction 5: MVD decarboxylates MVA5PP to IPPP
Reaction: ATP + MVA5PP → ADP + IPPP + Pi
Takes place in: cytosol
Catalyst: MVD dimer, diphosphomevalonate decarboxylase activity (EC 4.1.1.33)
Where:
  MVA5PP = (R)-5-diphosphonatomevalonate(4-)
  IPPP = isopentenyl diphosphate(3-)
  MVD dimer = complex of 2 MVD
Evidence (PubMed): 8626466
Follows, from another pathway: Mevalonate-5-phosphate is further phosphorylated (in Lanosterol biosynthesis)
Followed by: step 6
Leads on, in another pathway, to: GGPS1 hexamer transfers IPPP to DMAPP (in Lanosterol biosynthesis); FDPS dimer transfers IPPP to DMAPP (in Lanosterol biosynthesis); isopentenyl diphosphate => dimethylallyl diphosphate (in Lanosterol biosynthesis); FDPS dimer transfers IPPP to GPP (in Lanosterol biosynthesis); GGPS1 hexamer transfers IPPP to GPP (in Lanosterol biosynthesis)

Reaction 6: DHDDS:NUS1 elongates E,E-FPP with (n)IPPP to form pPPP
Reaction: 20 IPPP [cytosol] + E,E-FPP [cytosol] → pPPP [cytoplasmic side of endoplasmic reticulum membrane] + 20 PPi [cytosol]
Catalyst: DHDDS:NUS1 [endoplasmic reticulum membrane], transferase activity, transferring alkyl or aryl (other than methyl) groups (EC 2.5, 2.5.1)
Where:
  E,E-FPP = 2-trans,6-trans-farnesyl diphosphate(3-)
  pPPP = ditrans,polycis-polyprenyl diphosphate(3-)
  DHDDS:NUS1 = complex of DHDDS, NUS1
Evidence (PubMed): 21295283, 7374371, 21572394, 14652022

Participating genes (6): DHDDS, DHRSX, DOLK, MVD, NUS1, SRD5A3